Organism: Rattus norvegicus (translated from human by orthology)

Regulation collected from pathway and interaction resources:
1. Myc (Myc proto-oncogene protein) activates [this gene product] [SPIKE; PMID 17093053]
2. A0A0G2JSI8 regulates transcription of [this gene product] [HTRIdb; PMID 20610535]
3. Binding partners, no direction known: Nup93 [HINT, HPRD; PMID 35679397, 16600873]

Target: Ndc1
Identifier: A0A140TAA8